Organism: Pseudidiomarina halophila. Proteins placed by automatic annotation (unreviewed entries).

Sub-pathway: AMP from ADP
Step 1 of 1: adenylate kinase (EC 2.7.4.3). Genes: adk (CWI69_01900, A0A432XZR0)
  AMP + ATP = 2 ADP [RHEA:12973]

Sub-pathway: AMP from adenine
Step 1 of 1: adenine phosphoribosyltransferase (EC 2.4.2.7). Genes: apt (CWI69_01875, A0A432XZL4)
  AMP + diphosphate = 5-phospho-alpha-D-ribose 1-diphosphate + adenine [RHEA:16609]

Pathway: AMP biosynthesis via salvage pathway (purine metabolism) in Pseudidiomarina halophila.
